Upstream protein: Tgfbi
Organism: Rattus norvegicus (translated from human by orthology)
Modification: phosphorylation
Evidence: text mining, prediction, high-throughput screens or automatic expansion of pathway diagrams; not curated as such by hand; the effect may be indirect

Proteins and sites reported downstream:
Akt1s1: Thr247 [REACH; PMID 25889002]
Pard6a: Ser345 [Sparser; PMID 25756394]